# Pentose and glucuronate interconversions - Usitatibacter palustris
KEGG pathway upl00040
Organism: Usitatibacter palustris (Prokaryotes > Bacteria > Betaproteobacteria > Usitatibacter)
Projected from a reference pathway through KEGG orthologs, so not all of it need apply to this organism.
Class: Metabolism > Carbohydrate metabolism

[Reactions]
  UDP-glucose <=> UDP-glucuronate. UDP-glucose + H2O + 2 NAD+ <=> UDP-glucuronate + 2 NADH + 2 H+ (R00286, EC 1.1.1.22). Catalysed by UDPglucose 6-dehydrogenase: rkpK (DSM104440_02356).
  D-Xylulose <=> D-Xylulose 5-phosphate. ATP + D-Xylulose <=> ADP + D-Xylulose 5-phosphate (R01639, EC 2.7.1.17). Catalysed by xylulokinase: xylB (DSM104440_02053).
  Pectin => Pectate. Pectin + n H2O <=> n Methanol + Pectate (R02362, EC 3.1.1.11). Catalysed by pectinesterase: DSM104440_01435.
  D-Glucose 1-phosphate => UDP-glucose. UTP + D-Glucose 1-phosphate <=> Diphosphate + UDP-glucose (R00289, EC 2.7.7.9). Catalysed by UTP--glucose-1-phosphate uridylyltransferase: gtaB (DSM104440_00930).
  D-Xylose <=> D-Xylulose (R01432, EC 5.3.1.5). Catalysed by xylose isomerase: xylA_1 (DSM104440_02051), xylA_2 (DSM104440_02052).
  D-Ribulose 5-phosphate <=> D-Xylulose 5-phosphate (R01529, EC 5.1.3.1). Catalysed by ribulose-phosphate 3-epimerase: rpe (DSM104440_00477).
  D-Ribulose 1-phosphate <=> Glycerone phosphate + Glycolaldehyde (R12696, EC 4.1.2.17). Catalysed by L-fuculose-phosphate aldolase: ald2 (DSM104440_02867).
